Organism: Candidatus Filomicrobium marinum strain Y, genome GCF_000981545.1 (Alphaproteobacteria); 9 of 9 orthologous groups of one pathway present.

- LpxA, Acyl-[acyl carrier protein]--UDP-N-acetylglucosamine O-acyltransferase (COG1043; EC 2.3.1.129): YBN1229_RS13490 (WP_046478762.1, 266 aa)
  a (3R)-hydroxyacyl-[ACP] + UDP-N-acetyl-alpha-D-glucosamine = a UDP-3-O-[(3R)-3-hydroxyacyl]-N-acetyl-alpha-D-glucosamine + holo-[ACP]
- LpxC, UDP-3-O-acyl-N-acetylglucosamine deacetylase (COG0774; EC 3.5.1.108): YBN1229_RS18135 (WP_046479560.1, 314 aa)
  a UDP-3-O-[(3R)-3-hydroxyacyl]-N-acetyl-alpha-D-glucosamine + H2O = a UDP-3-O-[(3R)-3-hydroxyacyl]-alpha-D-glucosamine + acetate
- LpxD, UDP-3-O-[3-hydroxymyristoyl] glucosamine N-acyltransferase (COG1044; EC 2.3.1.191): YBN1229_RS06815 (WP_046477567.1, 349 aa), YBN1229_RS13480 (WP_046478765.1, 343 aa)
  a UDP-3-O-[(3R)-3-hydroxyacyl]-alpha-D-glucosamine + a (3R)-hydroxyacyl-[ACP] = a UDP-2-N,3-O-bis[(3R)-3-hydroxyacyl]-alpha-D-glucosamine + holo-[ACP] + H(+)
- LpxB, Lipid A disaccharide synthetase (COG0763; EC 2.4.1.182): YBN1229_RS13500 (WP_082101139.1, 429 aa)
  a lipid X + a UDP-2-N,3-O-bis[(3R)-3-hydroxyacyl]-alpha-D-glucosamine = a lipid A disaccharide + UDP + H(+)
- LpxK, Tetraacyldisaccharide-1-P 4'-kinase (Lipid A 4'-kinase) (COG1663; EC 2.7.1.130): YBN1229_RS00770 (WP_046475496.1, 357 aa)
  a lipid A disaccharide + ATP = a lipid IVA + ADP + H(+)
- KdsA, 3-deoxy-D-manno-octulosonic acid (KDO) 8-phosphate synthase (COG2877; EC 2.5.1.55): YBN1229_RS13600 (WP_046480504.1, 283 aa)
  D-arabinose 5-phosphate + phosphoenolpyruvate + H2O = 3-deoxy-alpha-D-manno-2-octulosonate-8-phosphate + phosphate
- KdsB, CMP-2-keto-3-deoxyoctulosonic acid synthetase (COG1212; EC 2.7.7.38): YBN1229_RS08870 (WP_046478037.1, 255 aa)
  3-deoxy-alpha-D-manno-oct-2-ulosonate + CTP = CMP-3-deoxy-beta-D-manno-octulosonate + diphosphate
- KdtA, 3-deoxy-D-manno-octulosonic-acid transferase (COG1519; EC 2.4.99.12;EC 2.4.99.13): YBN1229_RS00775 (WP_244466783.1, 618 aa)
  a lipid IVA + CMP-3-deoxy-beta-D-manno-octulosonate = an alpha-Kdo-(2->6)-lipid IVA + CMP + H(+); an alpha-Kdo-(2->6)-lipid IVA + CMP-3-deoxy-beta-D-manno-octulosonate = an alpha-Kdo-(2->4)-alpha-Kdo-(2->6)-lipid IVA + CMP + H(+)
- LpxP, Palmitoleoyl-ACP: Kdo2-lipid-IV acyltransferase (COG1560; EC 2.3.1.242): YBN1229_RS14755 (WP_046478519.1, 305 aa)
  (9Z)-hexadecenoyl-[ACP] + alpha-Kdo-(2->4)-alpha-Kdo-(2->6)-lipid IVA (E. coli) = (9Z)-hexadecenoyl-(Kdo)2-lipid IVA (E. coli) + holo-[ACP]

Pathway or system: Lipid A biosynthesis.
